Tetrahydrofolate biosynthesis in Candidatus Kurthia intestinigallinarum

Class: Cofactor biosynthesis. Proteins placed by automatic annotation (unreviewed entries).

Sub-pathway: 2-amino-4-hydroxy-6-hydroxymethyl-7,8-dihydropteridine diphosphate from 7,8-dihydroneopterin triphosphate
Step 3 of 4: dihydroneopterin aldolase (EC 4.1.2.25). Genes: QI30_00260 (A0A433RYV6)
  7,8-dihydroneopterin = 6-hydroxymethyl-7,8-dihydropterin + glycolaldehyde [RHEA:10540]
Step 4 of 4: 2-amino-4-hydroxy-6-hydroxymethyldihydropteridine diphosphokinase (EC 2.7.6.3). Genes: QI30_00265 (A0A433RYW0)
  6-hydroxymethyl-7,8-dihydropterin + ATP = (7,8-dihydropterin-6-yl)methyl diphosphate + AMP + H(+) [RHEA:11412]

Sub-pathway: 7,8-dihydrofolate from 2-amino-4-hydroxy-6-hydroxymethyl-7,8-dihydropteridine diphosphate and 4-aminobenzoate
Step 1 of 2: dihydropteroate synthase (EC 2.5.1.15). Genes: QI30_00255 (A0A433RYY7)
  (7,8-dihydropterin-6-yl)methyl diphosphate + 4-aminobenzoate = 7,8-dihydropteroate + diphosphate [RHEA:19949]

Sub-pathway: 5,6,7,8-tetrahydrofolate from 7,8-dihydrofolate
Step 1 of 1: dihydrofolate reductase (EC 1.5.1.3). Genes: QI30_09200 (A0A433RSJ2)
  (6S)-5,6,7,8-tetrahydrofolate + NADP(+) = 7,8-dihydrofolate + NADPH + H(+) [RHEA:15009]
